Menaquinone biosynthesis in Chondromyces apiculatus DSM 436

Class: Quinol/quinone metabolism. Proteins placed by automatic annotation (unreviewed entries).

Sub-pathway: menaquinol from 1,4-dihydroxy-2-naphthoate
Step 1 of 2: 1,4-dihydroxy-2-naphthoate polyprenyltransferase (EC 2.5.1.74). Genes: menA (CAP_8696, A0A017TE75)
  an all-trans-polyprenyl diphosphate + 1,4-dihydroxy-2-naphthoate + H(+) = a 2-demethylmenaquinol + CO2 + diphosphate [RHEA:26478]
Step 2 of 2: demethylmenaquinone methyltransferase (EC 2.1.1.163). Genes: menG (CAP_8699, A0A017TG83)
  a 2-demethylmenaquinol + S-adenosyl-L-methionine = a menaquinol + S-adenosyl-L-homocysteine + H(+) [RHEA:42640]

Not placed at a step:
Member: 2-succinyl-5-enolpyruvyl-6-hydroxy-3-cyclohexene-1-carboxylic-acid synthase (EC 2.2.1.9). Genes: menD (CAP_8697, A0A017TED0)
  isochorismate + 2-oxoglutarate + H(+) = 5-enolpyruvoyl-6-hydroxy-2-succinyl-cyclohex-3-ene-1-carboxylate + CO2 [RHEA:25593]
Member: 2-succinyl-6-hydroxy-2,4-cyclohexadiene-1-carboxylate synthase (EC 4.2.99.20). Genes: menH (CAP_1582, A0A017TDJ6)
  5-enolpyruvoyl-6-hydroxy-2-succinyl-cyclohex-3-ene-1-carboxylate = (1R,6R)-6-hydroxy-2-succinyl-cyclohexa-2,4-diene-1-carboxylate + pyruvate [RHEA:25597]
Member: 1,4-dihydroxy-2-naphthoyl-CoA synthase (EC 4.1.3.36). Genes: menB (CAP_8053, A0A017SXK9)
  2-succinylbenzoyl-CoA + H(+) = 1,4-dihydroxy-2-naphthoyl-CoA + H2O [RHEA:26562]
